Organism: Psilocybe cyanescens. Proteins placed by automatic annotation (unreviewed entries).

Member: UDP-N-acetylglucosamine--dolichyl-phosphate N-acetylglucosaminephosphotransferase (EC 2.7.8.15). Genes: CVT25_013866 (A0A409XFX9)
  a di-trans,poly-cis-dolichyl phosphate + UDP-N-acetyl-alpha-D-glucosamine = an N-acetyl-alpha-D-glucosaminyl-diphospho-di-trans,poly-cis-dolichol + UMP [RHEA:13289]
Member: dolichyl-phosphate-mannose--protein mannosyltransferase (EC 2.4.1.109). Genes: CVT25_004121 (A0A409XKT4)
  a di-trans,poly-cis-dolichyl beta-D-mannosyl phosphate + L-seryl-[protein] = 3-O-(alpha-D-mannosyl)-L-seryl-[protein] + a di-trans,poly-cis-dolichyl phosphate + H(+) [RHEA:17377]
  a di-trans,poly-cis-dolichyl beta-D-mannosyl phosphate + L-threonyl-[protein] = 3-O-(alpha-D-mannosyl)-L-threonyl-[protein] + a di-trans,poly-cis-dolichyl phosphate + H(+) [RHEA:53396]
Member: dolichyl-phosphate beta-D-mannosyltransferase (EC 2.4.1.83). Genes: CVT25_006152 (A0A409WYS8)
  a di-trans,poly-cis-dolichyl phosphate + GDP-alpha-D-mannose = a di-trans,poly-cis-dolichyl beta-D-mannosyl phosphate + GDP [RHEA:21184]
Member: dolichyl-diphosphooligosaccharide--protein glycotransferase (EC 2.4.99.18). Genes: CVT25_007923 (A0A409VQ25)
  a di-trans,poly-cis-dolichyl diphosphooligosaccharide + L-asparaginyl-[protein] = N(4)-(oligosaccharide-(1->4)-N-acetyl-beta-D-glucosaminyl-(1->4)-N-acetyl-beta-D-glucosaminyl)-L-asparaginyl-[protein] + a di-trans,poly-cis-dolichyl diphosphate + H(+) [RHEA:22980]
Member: GDP-Man:Man2GlcNAc2-PP-dolichol alpha-1,6-mannosyltransferase (EC 2.4.1.257); GDP-Man:Man1GlcNAc2-PP-dolichol alpha-1,3-mannosyltransferase (EC 2.4.1.132). Genes: CVT25_012673 (A0A409VMZ0)
  an alpha-D-Man-(1->3)-beta-D-Man-(1->4)-beta-D-GlcNAc-(1->4)-alpha-D-GlcNAc-diphospho-di-trans,poly-cis-dolichol + GDP-alpha-D-mannose = an alpha-D-Man-(1->3)-[alpha-D-Man-(1->6)]-beta-D-Man-(1->4)-beta-D-GlcNAc-(1->4)-alpha-D-GlcNAc-diphospho-di-trans,poly-cis-dolichol + GDP + H(+) [RHEA:29519]
  a beta-D-Man-(1->4)-beta-D-GlcNAc-(1->4)-alpha-D-GlcNAc-diphospho-di-trans,poly-cis-dolichol + GDP-alpha-D-mannose = an alpha-D-Man-(1->3)-beta-D-Man-(1->4)-beta-D-GlcNAc-(1->4)-alpha-D-GlcNAc-diphospho-di-trans,poly-cis-dolichol + GDP + H(+) [RHEA:29515]
Member: GDP-Man:Man3GlcNAc2-PP-dolichol alpha-1,2-mannosyltransferase (EC 2.4.1.131). Genes: CVT25_004183 (A0A409X355)
  an alpha-D-Man-(1->3)-[alpha-D-Man-(1->6)]-beta-D-Man-(1->4)-beta-D-GlcNAc-(1->4)-alpha-D-GlcNAc-diphospho-di-trans,poly-cis-dolichol + 2 GDP-alpha-D-mannose = an alpha-D-Man-(1->2)-alpha-D-Man-(1->2)-alpha-D-Man-(1->3)-[alpha-D-Man-(1->6)]-beta-D-Man-(1->4)-beta-D-GlcNAc-(1->4)-alpha-D-GlcNAc-diphospho-di-trans,poly-cis-dolichol + 2 GDP + 2 H(+) [RHEA:29523]
Member: dolichyl-P-Man:Man5GlcNAc2-PP-dolichol alpha-1,3-mannosyltransferase (EC 2.4.1.258). Genes: CVT25_012676 (A0A409VN37)
  an alpha-D-Man-(1->2)-alpha-D-Man-(1->2)-alpha-D-Man-(1->3)-[alpha-D-Man-(1->6)]-beta-D-Man-(1->4)-beta-D-GlcNAc-(1->4)-alpha-D-GlcNAc-diphospho-di-trans,poly-cis-dolichol + a di-trans,poly-cis-dolichyl beta-D-mannosyl phosphate = an alpha-D-Man-(1->2)-alpha-D-Man-(1->2)-alpha-D-Man-(1->3)-[alpha-D-Man-(1->3)-alpha-D-Man-(1->6)]-beta-D-Man-(1->4)-beta-D-GlcNAc-(1->4)-alpha-D-GlcNAc-diphospho-di-trans,poly-cis-dolichol + a di-trans,poly-cis-dolichyl phosphate + H(+) [RHEA:29527]
Member: dolichyl-P-Man:Man7GlcNAc2-PP-dolichol alpha-1,6-mannosyltransferase (EC 2.4.1.260). Genes: CVT25_007272 (A0A409XPD6)
  an alpha-D-Man-(1->2)-alpha-D-Man-(1->2)-alpha-D-Man-(1->3)-[alpha-D-Man-(1->2)-alpha-D-Man-(1->3)-alpha-D-Man-(1->6)]-beta-D-Man-(1->4)-beta-D-GlcNAc-(1->4)-alpha-D-GlcNAc-diphospho-di-trans,poly-cis-dolichol + a di-trans,poly-cis-dolichyl beta-D-mannosyl phosphate = an alpha-D-Man-(1->2)-alpha-D-Man-(1->2)-alpha-D-Man-(1->3)-[alpha-D-Man-(1->2)-alpha-D-Man-(1->3)-[alpha-D-Man-(1->6)]-alpha-D-Man-(1->6)]-beta-D-Man-(1->4)-beta-D-GlcNAc-(1->4)-alpha-D-GlcNAc-diphospho-di-trans,poly-cis-dolichol + a di-trans,poly-cis-dolichyl phosphate + H(+) [RHEA:29535]
Member: dolichyl-P-Glc:Glc1Man9GlcNAc2-PP-dolichol alpha-1,3-glucosyltransferase (EC 2.4.1.265). Genes: CVT25_010966 (A0A409WFT1)
  an alpha-D-Glc-(1->3)-alpha-D-Man-(1->2)-alpha-D-Man-(1->2)-alpha-D-Man-(1->3)-[alpha-D-Man-(1->2)-alpha-D-Man-(1->3)-[alpha-D-Man-(1->2)-alpha-D-Man-(1->6)]-alpha-D-Man-(1->6)]-beta-D-Man-(1->4)-beta-D-GlcNAc-(1->4)-alpha-D-GlcNAc-diphospho-di-trans,poly-cis-dolichol + a di-trans,poly-cis-dolichyl beta-D-glucosyl phosphate = an alpha-D-Glc-(1->3)-alpha-D-Glc-(1->3)-alpha-D-Man-(1->2)-alpha-D-Man-(1->2)-alpha-D-Man-(1->3)-[alpha-D-Man-(1->2)-alpha-D-Man-(1->3)-[alpha-D-Man-(1->2)-alpha-D-Man-(1->6)]-alpha-D-Man-(1->6)]-beta-D-Man-(1->4)-beta-D-GlcNAc-(1->4)-alpha-D-GlcNAc-diphospho-di-trans,poly-cis-dolichol + a di-trans,poly-cis-dolichyl phosphate + H(+) [RHEA:31307]
Member: ditrans,polycis-polyprenyl diphosphate synthase [(2E,6E)-farnesyl diphosphate specific] (EC 2.5.1.87). Genes: CVT25_014609 (A0A409WU71)
  n isopentenyl diphosphate + (2E,6E)-farnesyl diphosphate = a di-trans,poly-cis-polyprenyl diphosphate + n diphosphate [RHEA:53008]
Member: dolichyl-phosphate-mannose--protein mannosyltransferase (EC 2.4.1.109). Genes: CVT25_009210 (A0A409WWE5), CVT25_000755 (A0A409XME3)
  a di-trans,poly-cis-dolichyl beta-D-mannosyl phosphate + L-threonyl-[protein] = 3-O-(alpha-D-mannosyl)-L-threonyl-[protein] + a di-trans,poly-cis-dolichyl phosphate + H(+) [RHEA:53396]
  a di-trans,poly-cis-dolichyl beta-D-mannosyl phosphate + L-seryl-[protein] = 3-O-(alpha-D-mannosyl)-L-seryl-[protein] + a di-trans,poly-cis-dolichyl phosphate + H(+) [RHEA:17377]
Other members. Genes: CVT25_010876 (A0A409WFI8), CVT25_011177 (A0A409WGV5), CVT25_002686 (A0A409WLP0), CVT25_008320 (A0A409WV57), CVT25_003966 (A0A409WXW2), CVT25_010481 (A0A409XDH2), CVT25_001309 (A0A409XEN8), CVT25_001357 (A0A409XER8), CVT25_012915 (A0A409XLQ8), CVT25_000759 (A0A409XMB9)

Pathway: protein glycosylation (protein modification) in Psilocybe cyanescens.
